Root structure development

Organism: Vicia faba var. faba
Source: Plant Reactome R-VFA-9640032; GO: root development (GO:0048364)

Inferred computationally, by protein orthology, from the curated rice pathway; names of forms and residue numbers follow that pathway's proteins.

Part of: Vegetative structure development
Child pathways:
- Development of root hair
- Primary root development
- Crown root development
- Lateral root development
- Root elongation

Members (sub-pathways included) (52): Vfaba.Hedin2.R1.1g028360, Vfaba.Hedin2.R1.1g204760, Vfaba.Hedin2.R1.1g231800, Vfaba.Hedin2.R1.1g246840, Vfaba.Hedin2.R1.1g253520, Vfaba.Hedin2.R1.1g357720, Vfaba.Hedin2.R1.1g365600, Vfaba.Hedin2.R1.1g384040, Vfaba.Hedin2.R1.1g410440, Vfaba.Hedin2.R1.1g471520, Vfaba.Hedin2.R1.2g081480, Vfaba.Hedin2.R1.2g102520, Vfaba.Hedin2.R1.2g143320, Vfaba.Hedin2.R1.2g174360, Vfaba.Hedin2.R1.2g245320, Vfaba.Hedin2.R1.2g277120, Vfaba.Hedin2.R1.3g011880, Vfaba.Hedin2.R1.3g062200, Vfaba.Hedin2.R1.3g072800, Vfaba.Hedin2.R1.3g082000, Vfaba.Hedin2.R1.3g103960, Vfaba.Hedin2.R1.3g122800, Vfaba.Hedin2.R1.3g180400, Vfaba.Hedin2.R1.3g210320, Vfaba.Hedin2.R1.3g212480, Vfaba.Hedin2.R1.4g047600, Vfaba.Hedin2.R1.4g050000, Vfaba.Hedin2.R1.4g116520, Vfaba.Hedin2.R1.4g122720, Vfaba.Hedin2.R1.4g145960, Vfaba.Hedin2.R1.4g192360, Vfaba.Hedin2.R1.4g209520, Vfaba.Hedin2.R1.5g044160, Vfaba.Hedin2.R1.5g045800, Vfaba.Hedin2.R1.5g074440, Vfaba.Hedin2.R1.5g075240, Vfaba.Hedin2.R1.5g149640, Vfaba.Hedin2.R1.5g159200, Vfaba.Hedin2.R1.5g162440, Vfaba.Hedin2.R1.6g004920, Vfaba.Hedin2.R1.6g031480, Vfaba.Hedin2.R1.6g042800, Vfaba.Hedin2.R1.6g054960, Vfaba.Hedin2.R1.6g090920, Vfaba.Hedin2.R1.6g115560, Vfaba.Hedin2.R1.6g118880, Vfaba.Hedin2.R1.6g118960, Vfaba.Hedin2.R1.6g120040, Vfaba.Hedin2.R1.Ung002000, Vfaba.Hedin2.R1.Ung007560, Vfaba.Hedin2.R1.Ung029120, Vfaba.Hedin2.R1.Ung035240